EMBL GEMs Paracoccus alcaliphilus DSM 8512: Glycolysis / Gluconeogenesis
Organism: Paracoccus alcaliphilus DSM 8512
18 reactions and 24 genes.
The model file names no subsystems; reactions are grouped by the subsystem or pathway that their identifiers have in BiGG, VMH, KEGG or MetaCyc, so a group may be only a fragment of its pathway.

1. Alcohol dehydrogenase (ethanol, NADP), EC 1.1.1.1, 1.1.1.184, 1.1.1.2
   Ethanol + NADP+ <-> Acetaldehyde + H+ + NADPH  (cytosol)
   Genes: WP_090617692.1

2. Enolase, EC 4.2.1.11
   D-Glycerate 2-phosphate <-> H2O + Phosphoenolpyruvate  (cytosol)
   Genes: WP_090612127.1

3. Pyruvate kinase, EC 2.7.1.40
   ADP + H+ + Phosphoenolpyruvate -> ATP + Pyruvate  (cytosol)
   Genes: WP_090611008.1 or WP_090614422.1

4. Pyruvate dehydrogenase, EC 2.3.1.12
   CoA + NAD+ + Pyruvate -> Acetyl-CoA + CO2 + NADH  (cytosol)
   Genes: (WP_090610712.1 and WP_090617948.1 and WP_090617950.1) or (WP_090615181.1 and WP_090617948.1 and WP_090617950.1) or (WP_090617948.1 and WP_090617950.1 and WP_090617952.1)

5. Pyruvate-ferredoxin oxidoreductase, EC 1.2.7.1, 1.2.7.11
   CoA + Pyruvate + 2 Oxidized ferredoxin -> Acetyl-CoA + CO2 + H+ + 2 Reduced ferredoxin  (cytosol)

6. Fructose-bisphosphate aldolase, EC 4.1.2.13
   D-Fructose 1,6-bisphosphate <-> Dihydroxyacetone phosphate + Glyceraldehyde 3-phosphate  (cytosol)
   Genes: WP_090611476.1 or WP_090614015.1

7. Triose-phosphate isomerase, EC 5.3.1.1
   Dihydroxyacetone phosphate <-> Glyceraldehyde 3-phosphate  (cytosol)
   Genes: WP_090614003.1 or WP_090614020.1

8. Glyceraldehyde-3-phosphate dehydrogenase, EC 1.2.1.59
   Glyceraldehyde 3-phosphate + NAD+ + Phosphate <-> 3-Phospho-D-glyceroyl phosphate + H+ + NADH  (cytosol)
   Genes: WP_090614622.1

9. Phosphoglycerate kinase, EC 2.7.2.3
   3-Phospho-D-glycerate + ATP <-> 3-Phospho-D-glyceroyl phosphate + ADP  (cytosol)
   Genes: WP_090614020.1

10. Fructose-bisphosphatase, EC 3.1.3.11
   D-Fructose 1,6-bisphosphate + H2O -> D-Fructose 6-phosphate + Phosphate  (cytosol)
   Genes: WP_090611473.1 or WP_090615348.1

11. Glucose-6-phosphate isomerase, EC 5.3.1.9
   D-Glucose 6-phosphate <-> D-Fructose 6-phosphate  (cytosol)
   Genes: WP_090615465.1

12. Glycine-cleavage complex, EC 1.8.1.4
   NAD+ + Dihydrolipolprotein -> H+ + NADH + Lipoylprotein  (cytosol)
   Genes: WP_009450584.1

13. Hexokinase (D-glucose:ATP), EC 2.7.1.2
   ATP + D-Glucose -> ADP + D-Glucose 6-phosphate + H+  (cytosol)
   Genes: WP_090614306.1 or WP_090617479.1

14. PEPCK re, EC 4.1.1.32
   GTP + Oxaloacetate -> CO2 + GDP + Phosphoenolpyruvate  (cytosol)
   Genes: WP_090610930.1

15. Phosphoglycerate mutase, EC 5.4.2.12
   D-Glycerate 2-phosphate <-> 3-Phospho-D-glycerate  (cytosol)
   Genes: WP_090610071.1 or WP_090611700.1

16. Glycogen phosphorylase
   Glycogen + Phosphate -> D-Glucose 1-phosphate  (cytosol)

17. Glucose-1-phosphate adenylyltransferase, EC 2.7.7.27
   ATP + D-Glucose 1-phosphate + H+ -> ADPglucose + Diphosphate  (cytosol)
   Genes: WP_090611992.1

18. Glycogen synthase (ADPGlc), EC 2.4.1.21
   ADPglucose -> ADP + Glycogen + H+  (cytosol)

Genes: WP_090617692.1, WP_090612127.1, WP_090611476.1, WP_090614015.1, WP_090611473.1, WP_090615348.1, WP_090614622.1, WP_009450584.1, WP_090611992.1, WP_090614306.1, WP_090617479.1, WP_090610712.1, WP_090617948.1, WP_090617950.1, WP_090615181.1, WP_090617952.1, WP_090610930.1, WP_090615465.1, WP_090614020.1, WP_090610071.1, WP_090611700.1, WP_090611008.1, WP_090614422.1, WP_090614003.1